AGORA2 Anaerostipes caccae ERR1203925: Pyrimidine catabolism
Organism: Anaerostipes caccae ERR1203925
17 reactions and 10 genes.

- dCMP + H2O + H+ ⇌ dUMP + Ammonium in the cytosol. DCMP Deaminase (EC 3.5.4.12), encoded by ERR1203925.contigs.RAST.CDS.1448.
- dUMP + H2O → Deoxyuridine + phosphate in the cytosol. 5-Nucleotidase (dUMP) (EC 3.1.3.5, 3.1.3.89), encoded by ERR1203925.contigs.RAST.CDS.2792.
- 5,6-dihydrouracil + H2O → N-carbamoyl-beta-alaninate + H+ in the cytosol. Dihydropyrimidinase (5, 6-Dihydrouracil) (EC 3.5.2.2), encoded by ERR1203925.contigs.RAST.CDS.3217 or ERR1203925.contigs.RAST.CDS.640.
- N-carbamoyl-beta-alaninate + H2O + 2 H+ → beta-alanine + CO2 + Ammonium in the cytosol. B-Ureidopropionase (EC 3.5.1.6), encoded by ERR1203925.contigs.RAST.CDS.3214.
- 5,6-dihydrothymine + H2O → 3-Ureidoisobutyrate + H+ in the cytosol. Dihydropyrimidinase (Dihydrothymine) (EC 3.5.2.2), encoded by ERR1203925.contigs.RAST.CDS.3217 or ERR1203925.contigs.RAST.CDS.640.
- 3-Ureidoisobutyrate + H2O + 2 H+ → D-3-Amino-isobutanoate + CO2 + Ammonium in the cytosol. Beta-Ureidopropionase (D-3-Amino-Isobutanoate Forming), encoded by ERR1203925.contigs.RAST.CDS.3214.
- 5,6-dihydrothymine + NADP+ ⇌ H+ + NADPH + Thymine in the cytosol. Dihydrothymin Dehydrogenase (NADP) (EC 1.3.1.2), encoded by ERR1203925.contigs.RAST.CDS.3218.
- 5,6-dihydrouracil + NADP+ → H+ + NADPH + uracil in the cytosol. dihydrouracil dehydrogenase (NADP) irreversible, encoded by ERR1203925.contigs.RAST.CDS.3218.
- phosphate + Uridine ⇌ alpha-D-Ribose 1-phosphate + uracil in the cytosol. Pyrimidine-Nucleoside Phosphorylase (Uracil) (EC 2.4.2.2, 2.4.2.3), encoded by ERR1203925.contigs.RAST.CDS.3294 or ERR1203925.contigs.RAST.CDS.2072.
- cytosine + alpha-D-Ribose 1-phosphate ⇌ Cytidine + phosphate in the cytosol. pyrimidine nucleoside phosphorylase cytosine (EC 2.4.2.2), encoded by ERR1203925.contigs.RAST.CDS.3294.
- Cytidine + H2O + H+ → Ammonium + Uridine in the cytosol. Cytidine Deaminase (EC 3.5.4.5), encoded by ERR1203925.contigs.RAST.CDS.793.
- dUTP + H2O → dUMP + H+ + Diphosphate in the cytosol. DUTP Diphosphatase (EC 3.6.1.-, 3.6.1.23, 3.6.1.9), encoded by ERR1203925.contigs.RAST.CDS.3303.
- H2O + UMP → phosphate + Uridine in the cytosol. 5-Nucleotidase (UMP) (EC 3.1.3.5), encoded by ERR1203925.contigs.RAST.CDS.2792.
- dCMP + H2O → Deoxycytidine + phosphate in the cytosol. 5-Nucleotidase (dCMP) (EC 3.1.3.5, 3.1.3.89), encoded by ERR1203925.contigs.RAST.CDS.2792.
- Deoxycytidine + H2O + H+ → Deoxyuridine + Ammonium in the cytosol. Deoxycytidine Deaminase (EC 3.5.4.5), encoded by ERR1203925.contigs.RAST.CDS.793.
- CMP + H2O → Cytidine + phosphate in the cytosol. 5-Nucleotidase (CMP) (EC 3.1.3.5, 3.1.3.91), encoded by ERR1203925.contigs.RAST.CDS.2792.
- dTMP + H2O → phosphate + Thymidine in the cytosol. 5-Nucleotidase (dTMP) (EC 3.1.3.35, 3.1.3.5, 3.1.3.89), encoded by ERR1203925.contigs.RAST.CDS.2792.

Genes: ERR1203925.contigs.RAST.CDS.3214, ERR1203925.contigs.RAST.CDS.793, ERR1203925.contigs.RAST.CDS.1448, ERR1203925.contigs.RAST.CDS.3217, ERR1203925.contigs.RAST.CDS.640, ERR1203925.contigs.RAST.CDS.3218, ERR1203925.contigs.RAST.CDS.3303, ERR1203925.contigs.RAST.CDS.2792, ERR1203925.contigs.RAST.CDS.3294, ERR1203925.contigs.RAST.CDS.2072